A KEGG organism pathway
Organism: Wujia chipingensis (Prokaryotes > Bacteria > Clostridia > Wujia)
Genes are placed on KEGG's reference pathway by orthology. The organism may not use every step.

[Genes]
* rpsB (H9Q76_07265): 30S ribosomal protein S2 [K02967]
* rpsC (H9Q76_01960): 30S ribosomal protein S3 [K02982]
* rpsD (H9Q76_02065): 30S ribosomal protein S4 [K02986]
* rpsE (H9Q76_02015): 30S ribosomal protein S5 [K02988]
* rpsF (H9Q76_04005): 30S ribosomal protein S6 [K02990]
* rpsG (H9Q76_10420): 30S ribosomal protein S7 [K02992]
* rpsH (H9Q76_02000): 30S ribosomal protein S8 [K02994]
* rpsI (H9Q76_02115): 30S ribosomal protein S9 [K02996]
* rpsJ (H9Q76_01925): 30S ribosomal protein S10 [K02946]
* rpsK (H9Q76_02060): 30S ribosomal protein S11 [K02948]
* rpsL (H9Q76_10425): 30S ribosomal protein S12 [K02950]
* rpsM (H9Q76_02055): 30S ribosomal protein S13 [K02952]
* H9Q76_01995: type Z 30S ribosomal protein S14 [K02954]
* rpsO (H9Q76_06010): 30S ribosomal protein S15 [K02956]
* rpsP (H9Q76_08485): 30S ribosomal protein S16 [K02959]
* rpsQ (H9Q76_01975): 30S ribosomal protein S17 [K02961]
* H9Q76_04015: 30S ribosomal protein S18 [K02963]
* rpsS (H9Q76_01950): 30S ribosomal protein S19 [K02965]
* rpsT (H9Q76_11580): 30S ribosomal protein S20 [K02968]
* H9Q76_06570: 30S ribosomal protein S21 [K02970]
* rplA (H9Q76_02345): 50S ribosomal protein L1 [K02863]
* rplB (H9Q76_01945): 50S ribosomal protein L2 [K02886]
* rplC (H9Q76_01930): 50S ribosomal protein L3 [K02906]
* rplD (H9Q76_01935): 50S ribosomal protein L4 [K02926]
* rplE (H9Q76_01990): 50S ribosomal protein L5 [K02931]
* rplF (H9Q76_02005): 50S ribosomal protein L6 [K02933]
* rplL (H9Q76_10440): 50S ribosomal protein L7/L12 [K02935]
* H9Q76_13210: 50S ribosomal protein L9 [K02939]
* H9Q76_10445: 50S ribosomal protein L10 [K02864]
* rplK (H9Q76_02340): 50S ribosomal protein L11 [K02867]
* rplM (H9Q76_02110): 50S ribosomal protein L13 [K02871]
* rplN (H9Q76_01980): 50S ribosomal protein L14 [K02874]
* rplO (H9Q76_02025): 50S ribosomal protein L15 [K02876]
* rplP (H9Q76_01965): 50S ribosomal protein L16 [K02878]
* rplQ (H9Q76_02075): 50S ribosomal protein L17 [K02879]
* rplR (H9Q76_02010): 50S ribosomal protein L18 [K02881]
* rplS (H9Q76_06215): 50S ribosomal protein L19 [K02884]
* rplT (H9Q76_08570): 50S ribosomal protein L20 [K02887]
* rplU (H9Q76_06480): 50S ribosomal protein L21 [K02888]
* rplV (H9Q76_01955): 50S ribosomal protein L22 [K02890]
* rplW (H9Q76_01940): 50S ribosomal protein L23 [K02892]
* rplX (H9Q76_01985): 50S ribosomal protein L24 [K02895]
* rpmA (H9Q76_06490): 50S ribosomal protein L27 [K02899]
* H9Q76_05740: 50S ribosomal protein L28 [K02902]
* rpmC (H9Q76_01970): 50S ribosomal protein L29 [K02904]
* rpmD (H9Q76_02020): 50S ribosomal protein L30 [K02907]
* rpmE (H9Q76_05330): 50S ribosomal protein L31 [K02909]
* rpmF (H9Q76_06410): 50S ribosomal protein L32 [K02911]
* rpmG (H9Q76_02325): 50S ribosomal protein L33 [K02913]
* rpmH (H9Q76_00405): 50S ribosomal protein L34 [K02914]
* rpmI (H9Q76_08575): 50S ribosomal protein L35 [K02916]
* rpmJ (H9Q76_02050): 50S ribosomal protein L36 [K02919]
* H9Q76_02515: 16S ribosomal RNA [K01977]
* H9Q76_03470: 23S ribosomal RNA [K01980]

Name of this pathway: Ribosome - Wujia chipingensis
KEGG pathway wcp03010
Class: Genetic Information Processing > Translation
